Nucleotide metabolism > purines > catabolism > xanthine dehydrogenase (XDH)
Aquilegia oxysepala, MapMan bin assignment (PLAZA 5.0)

Identifier: 6.1.5.4
Parent bin: Nucleotide metabolism > purines > catabolism

Genes assigned to this bin (1):
- Aqoxy1G00274
